Methylglyoxal Metabolism in Bacillus filamentosus SGD 14
Subsystem of EMBL GEMs Bacillus filamentosus SGD 14, a genome-scale metabolic model of Bacillus filamentosus SGD 14. It holds 5 reactions and 8 genes.
The model file names no subsystems; reactions are grouped by the subsystem or pathway that their identifiers have in BiGG, VMH, KEGG or MetaCyc, so a group may be only a fragment of its pathway.

1. Lacaldehyde reductase (R-propane-1,2-diol forming), EC 1.1.1.77
   H+ + D-Lactaldehyde + NADH ⇌ (R)-Propane-1,2-diol + NAD+  (cytosol)
   Genes: B1B01_RS11275

2. Methylglyoxal synthase, EC 4.2.3.3
   Dihydroxyacetone phosphate → Methylglyoxal + Phosphate  (cytosol)
   Genes: mgsA or B1B01_RS15650 (can also be spontaneous)

3. Aldose reductase (methylglyoxal), EC 1.1.1.-
   H+ + Methylglyoxal + NADPH → Acetol + NADP+  (cytosol)
   Genes: B1B01_RS22630

4. Lactoylglutathione lyase, EC 4.4.1.5
   Reduced glutathione + Methylglyoxal → (R)-S-Lactoylglutathione  (cytosol)
   Genes: gloA2 or B1B01_RS11975

5. Hydroxyacylglutathione hydrolase, EC 3.1.2.6
   H2O + (R)-S-Lactoylglutathione → Reduced glutathione + H+ + D-Lactate  (cytosol)
   Genes: B1B01_RS02205 or B1B01_RS23910

Genes: B1B01_RS22630, B1B01_RS02205, B1B01_RS23910, B1B01_RS11275, gloA2, B1B01_RS11975, mgsA, B1B01_RS15650